Clusters of the STRING functional association network
Organism: Felis catus

Calcineurin-mediated signaling: NFATC3, PPP3CB, CNRIP1, PPP3CC, NFATC2, NFATC1
Mixed, incl. Distal convoluted tubule development, and Inhibitory chemical synaptic transmission: PNCK, DCX, SDF4, CALB1, PVALB
Ubiquitin activating enzyme activity, and Synthesis of active ubiquitin: roles of E1 and E2 enzymes: UBA1, SUMO3, UBE2Z, UBE2G1, UBA6
Mixed, incl. Myosin light chain kinase activity, and Caspase activation via Dependence Receptors in the absence of ligand: CARD14, DAPK1, CFP, NME5, PSKH2, STK17B, ENSFCAP00000028191, DAPK3, DAPK2, STK17A, LUZP1, ENSFCAP00000055519, TRIO, ENSFCAP00000058078, ENSFCAP00000058156
Caspase activation via Dependence Receptors in the absence of ligand, and Myosin light chain kinase activity: DAPK1, CFP, ENSFCAP00000028191, DAPK3, DAPK2, LUZP1, ENSFCAP00000058156
Mixed, incl. Positive regulation of fibroblast apoptotic process, and Dpy-30 motif: CARD14, NME5, STK17B, STK17A, ENSFCAP00000055519, TRIO
Mixed, incl. ARMET-like, and Immunity-related GTPases-like: CABP7, CDNF, RHBDL3, CAPN12, ENSFCAP00000054573
Mostly uncharacterized, incl. Menorin, and Regulation of muscle filament sliding: ANGPTL5, FAM151A, ARL14, TRIM59, PPM1L, MAP3K21, ACTRT3, PDIK1L, GORAB, MYLK2, PTPRK
Mixed, incl. Regulation of muscle filament sliding, and Gamma-catenin binding: ACTRT3, PDIK1L, GORAB, MYLK2, PTPRK
Mixed, incl. Transcription export complex 2, and Axonemal central apparatus: MORN1, FAM161A, M3WZ29_FELCA, CETN3, TBCCD1, LOC101090350, MCM3AP, SAC3D1, ENSFCAP00000045292, PCID2, TMEM160, SPEF1
Transcription export complex 2, and DSS1/SEM1: M3WZ29_FELCA, CETN3, MCM3AP, SAC3D1, PCID2, TMEM160
Mixed, incl. Protein FAM161A/B, and Axonemal central apparatus: MORN1, FAM161A, TBCCD1, LOC101090350, SPEF1
Mixed, incl. Coronin, and Regulation of type B pancreatic cell proliferation: WDR13, ZNF689, WDR89, PALLD, CORO2B
Mixed, incl. Ubiquitin-like domain, USP-type, and MyBP-C, tri-helix bundle domain: MYBPC2, ZNF236, CA8, NIM1K, GPR26, LOC101087886, PCP4L1, LOC101087741
Mixed, incl. NADPH oxidase complex, and Dual oxidase maturation factor: MCAM, NOX5, CYBB, SWAP70, NOX3, CYBA, NOX1, MEDAG, DUOX2, DUOX1, PDGFRL, KEL, NCF4, NCF2, MYCT1, SYNPO2, PRDM5, NOX4, XK, LOC101100590, DUOXA2, TINAGL1, OPN5, POLDIP2, PRDM8, NOXA1, RAC3, PLEKHG3, NOXO1, DUOXA1, ZC2HC1C, NCF1
NADPH oxidase complex, and Dual oxidase maturation factor: MCAM, NOX5, CYBB, SWAP70, NOX3, CYBA, NOX1, DUOX2, DUOX1, KEL, NCF4, NCF2, NOX4, XK, LOC101100590, DUOXA2, POLDIP2, NOXA1, RAC3, PLEKHG3, NOXO1, DUOXA1, NCF1
NADPH oxidase complex, and Dual oxidase maturation factor: NOX5, CYBB, NOX3, CYBA, NOX1, DUOX2, DUOX1, NCF4, NCF2, NOX4, DUOXA2, NOXA1, RAC3, NOXO1, DUOXA1, NCF1
NADPH oxidase complex: CYBB, CYBA, NOX1, NCF4, NCF2, NOX4, NCF1
Dual oxidase maturation factor, and Dual oxidase, peroxidase domain: NOX5, DUOX2, DUOX1, DUOXA2, DUOXA1
ISG15-protein conjugation, and Ariadne domain: UBA7, ARIH1, UBE2L6, UBC, UBE2L3
Mixed, incl. Platelet-derived growth factor receptor-like protein, and Zinc-finger of a C2HC-type: PDGFRL, MYCT1, SYNPO2, TINAGL1, ZC2HC1C
Mixed, incl. FAM47 family, and Protein FAM184A/B, N-terminal: CA3H20orf96, ANKRD34B, ENSFCAP00000043416, SHLD2, FAM184A
Collagen biosynthesis and modifying enzymes: PLOD1, P3H2, COL14A1, P3H4, P3H3, COL1A1, PLOD3, SPARC, TLL2, COLGALT1, COL4A4, MMP12, P3H1, COL15A1, COL6A3, COL2A1, COL3A1, COL4A1, COL6A1, FBN1, COL16A1, COL1A2, COL21A1, DCN, PLOD2, COL12A1, LOC111556258, COL6A2, LUM, PPIB, COL5A2, COLGALT2, COL23A1, SERPINH1, POSTN, COL4A3, COL4A6, COL27A1, COL8A2, COL5A1, ENSFCAP00000046833, COL4A5, COL6A5, COL22A1, COL11A1, COL18A1, ENSFCAP00000052562, COL26A1, COL5A3, COL4A2, PCOLCE, ENSFCAP00000054558, CHADL, CRTAP, COL25A1, COL8A1
Collagen biosynthesis and modifying enzymes: PLOD1, COL14A1, COL1A1, PLOD3, SPARC, COLGALT1, COL4A4, MMP12, COL15A1, COL6A3, COL2A1, COL3A1, COL4A1, COL6A1, FBN1, COL16A1, COL1A2, COL21A1, DCN, PLOD2, COL12A1, COL6A2, LUM, COL5A2, COLGALT2, COL23A1, SERPINH1, POSTN, COL4A3, COL4A6, COL27A1, COL8A2, COL5A1, ENSFCAP00000046833, COL4A5, COL6A5, COL22A1, COL11A1, COL18A1, ENSFCAP00000052562, COL26A1, COL5A3, COL4A2, ENSFCAP00000054558, COL25A1, COL8A1
Mixed, incl. Banded collagen fibril, and Chitin-binding domain type 2: COL1A1, SPARC, MMP12, COL6A3, COL2A1, COL3A1, COL6A1, FBN1, COL16A1, COL1A2, DCN, COL12A1, COL6A2, LUM, COL5A2, POSTN, COL27A1, COL5A1, ENSFCAP00000046833, COL11A1, ENSFCAP00000052562, COL5A3, ENSFCAP00000054558
Fibrillar collagen, C-terminal, and Banded collagen fibril: COL1A1, SPARC, COL6A3, COL2A1, COL3A1, COL6A1, FBN1, COL16A1, COL1A2, DCN, COL6A2, LUM, COL5A2, POSTN, COL27A1, COL5A1, COL11A1, COL5A3
Mixed, incl. Fibrillar collagen, C-terminal, and Chitin-binding domain type 2: COL1A1, SPARC, COL6A3, COL3A1, COL6A1, FBN1, COL1A2, DCN, COL6A2, LUM, COL5A2, POSTN
Fibrillar collagen, C-terminal, and Osteonectin-like, conserved site: COL1A1, SPARC, COL3A1, COL1A2, LUM, COL5A2
Fibrillar collagen, C-terminal: COL2A1, COL16A1, COL27A1, COL5A1, COL11A1
Collagen biosynthesis and modifying enzymes: PLOD1, COL14A1, PLOD3, COLGALT1, COL4A4, COL15A1, COL4A1, COL21A1, PLOD2, COLGALT2, COL23A1, SERPINH1, COL4A3, COL4A6, COL8A2, COL4A5, COL6A5, COL22A1, COL26A1, COL4A2, COL25A1, COL8A1
Mixed, incl. Procollagen-lysine 5-dioxygenase activity, and Glycosyl transferase, family 25: PLOD1, PLOD3, COLGALT1, COL15A1, COL21A1, PLOD2, COLGALT2, COL23A1, COL6A5, COL22A1, COL26A1, COL25A1
Procollagen-lysine 5-dioxygenase activity, and Glycosyl transferase, family 25: PLOD1, PLOD3, COLGALT1, PLOD2, COLGALT2
Mixed, incl. Ubiquitin conjugating enzyme complex, and PTK6 Regulates RTKs and Their Effectors AKT1 and DOK1: UBE2N, UBE2V1, STUB1, ENSFCAP00000026617, LOC109502223, ENSFCAP00000034079, UBE2K, ENSFCAP00000034335, RNF8, ENSFCAP00000041080, UBE2V2, RNF38, ENSFCAP00000049867, ENSFCAP00000051282, UBE2D1, TMEM189, RNF44
Ubiquitin conjugating enzyme complex, and PTK6 Regulates RTKs and Their Effectors AKT1 and DOK1: UBE2N, ENSFCAP00000026617, LOC109502223, ENSFCAP00000034079, UBE2K, ENSFCAP00000034335, RNF8, UBE2V2, RNF38, ENSFCAP00000049867, ENSFCAP00000051282, RNF44
Collagen IV, non-collagenous: COL4A4, COL4A1, COL4A3, COL4A6, COL4A5, COL4A2
PTK6 Regulates RTKs and Their Effectors AKT1 and DOK1, and Positive regulation of tumor necrosis factor-mediated signaling pathway: ENSFCAP00000026617, LOC109502223, UBE2K, RNF38, RNF44
Prolyl 3-hydroxylase, and Positive regulation by host of viral genome replication: P3H4, P3H3, P3H1, PPIB, CRTAP
Mixed, incl. GDP/GTP exchange factor Sec2, N-terminal, and Tolloid/BMP1 peptidase domain: BMP1, MARCO, SCARA5, RAB3IL1, COL13A1
Peptidase M10A, and Protease inhibitor I35 (TIMP): MMP13, HBEGF, MMP15, MMP14, TIMP1, MMP9, MMP11, MMP7, MMP27, MMP1, MMP3, MMP24, MMP16, TIMP4, TIMP3, ENSFCAP00000029537, MMP28, MMP2, LOC109494688, SPP1, TIMP2, CD44, PCSK4, MMP23B
Peptidase M10A, and Tissue inhibitor of metalloproteinase, conserved site: MMP13, HBEGF, MMP15, MMP14, TIMP1, MMP9, MMP11, MMP7, MMP1, MMP3, MMP24, MMP16, TIMP3, ENSFCAP00000029537, MMP2, SPP1, TIMP2, CD44, PCSK4
